A KEGG organism pathway
Organism: Acinetobacter dispersus (Prokaryotes > Bacteria > other Gammaproteobacteria > Acinetobacter)
Genes are placed on KEGG's reference pathway by orthology. The organism may not use every step.
Only part of this genome's gene assignments is listed here.

[Reaction sequence 1]
Step 1: Pyruvate => (S)-2-Acetolactate. (S)-2-Acetolactate + CO2 <=> 2 Pyruvate (R00226, EC 2.2.1.6). Catalysed by acetolactate synthase I/II/III large subunit: FPL17_02595, FPL17_11510; acetolactate synthase I/III small subunit: ilvN (FPL17_11505).
Step 2: (S)-2-Acetolactate <=> 3-Hydroxy-3-methyl-2-oxobutanoic acid (R05071, EC 1.1.1.86). Catalysed by ketol-acid reductoisomerase: ilvC (FPL17_11500).
Step 3: 3-Hydroxy-3-methyl-2-oxobutanoic acid <=> (R)-2,3-Dihydroxy-3-methylbutanoate. (R)-2,3-Dihydroxy-3-methylbutanoate + NADP+ <=> 3-Hydroxy-3-methyl-2-oxobutanoic acid + NADPH + H+ (R04440, EC 1.1.1.86). Catalysed by ketol-acid reductoisomerase: ilvC.
- Alternative to steps 2-3: (S)-2-Acetolactate => (R)-2,3-Dihydroxy-3-methylbutanoate. (R)-2,3-Dihydroxy-3-methylbutanoate + NADP+ <=> (S)-2-Acetolactate + NADPH + H+ (R04439, EC 1.1.1.86). Catalysed by ketol-acid reductoisomerase: ilvC.
Step 4: (R)-2,3-Dihydroxy-3-methylbutanoate => 3-Methyl-2-oxobutanoic acid. (R)-2,3-Dihydroxy-3-methylbutanoate <=> 3-Methyl-2-oxobutanoic acid + H2O (R04441, EC 4.2.1.9). Catalysed by dihydroxy-acid dehydratase: ilvD (FPL17_14530).
Step 5: 3-Methyl-2-oxobutanoic acid => L-Valine. L-Valine + 2-Oxoglutarate <=> 3-Methyl-2-oxobutanoic acid + L-Glutamate (R01214, EC 2.6.1.42). Catalysed by branched-chain amino acid aminotransferase: FPL17_17590.
Step 6: New starting compound: 2-Oxobutanoate => (S)-2-Aceto-2-hydroxybutanoate. Pyruvate + 2-Oxobutanoate <=> (S)-2-Aceto-2-hydroxybutanoate + CO2 (R08648, EC 2.2.1.6). Catalysed by acetolactate synthase I/II/III large subunit: FPL17_02595, FPL17_11510; acetolactate synthase I/III small subunit: ilvN.
Step 7: (S)-2-Aceto-2-hydroxybutanoate <=> (R)-3-Hydroxy-3-methyl-2-oxopentanoate (R05069, EC 1.1.1.86). Catalysed by ketol-acid reductoisomerase: ilvC.
Step 8: (R)-3-Hydroxy-3-methyl-2-oxopentanoate <=> (R)-2,3-Dihydroxy-3-methylpentanoate. (R)-2,3-Dihydroxy-3-methylpentanoate + NADP+ <=> (R)-3-Hydroxy-3-methyl-2-oxopentanoate + NADPH + H+ (R05068, EC 1.1.1.86). Catalysed by ketol-acid reductoisomerase: ilvC.
Step 9: (R)-2,3-Dihydroxy-3-methylpentanoate => (S)-3-Methyl-2-oxopentanoic acid. (R)-2,3-Dihydroxy-3-methylpentanoate <=> (S)-3-Methyl-2-oxopentanoic acid + H2O (R05070, EC 4.2.1.9). Catalysed by dihydroxy-acid dehydratase: ilvD.
Step 10: (S)-3-Methyl-2-oxopentanoic acid => L-Isoleucine. L-Isoleucine + 2-Oxoglutarate <=> (S)-3-Methyl-2-oxopentanoic acid + L-Glutamate (R02199, EC 2.6.1.42). Catalysed by branched-chain amino acid aminotransferase: FPL17_17590.

[Reaction sequence 2]
Step 1: 3-Methyl-2-oxobutanoic acid + Acetyl-CoA => alpha-Isopropylmalate. alpha-Isopropylmalate + CoA <=> Acetyl-CoA + 3-Methyl-2-oxobutanoic acid + H2O (R01213, EC 2.3.3.13). Catalysed by 2-isopropylmalate synthase: leuA (FPL17_16850).
Step 2: alpha-Isopropylmalate <=> (2R,3S)-3-Isopropylmalate. alpha-Isopropylmalate <=> 2-Isopropylmaleate + H2O (R03968, EC 4.2.1.33). Catalysed by 3-isopropylmalate/(R)-2-methylmalate dehydratase large subunit: leuC (FPL17_12090); 3-isopropylmalate/(R)-2-methylmalate dehydratase small subunit: leuD (FPL17_12085). Then: (2R,3S)-3-Isopropylmalate <=> 2-Isopropylmaleate + H2O (R04001, EC 4.2.1.33). Catalysed by 3-isopropylmalate/(R)-2-methylmalate dehydratase large subunit: leuC; 3-isopropylmalate/(R)-2-methylmalate dehydratase small subunit: leuD.
Step 3: (2R,3S)-3-Isopropylmalate => 4-Methyl-2-oxopentanoate. (2R,3S)-3-Isopropylmalate + NAD+ <=> (2S)-2-Isopropyl-3-oxosuccinate + NADH + H+ (R04426, EC 1.1.1.85). Catalysed by 3-isopropylmalate dehydrogenase: leuB (FPL17_12075). Then: 4-Methyl-2-oxopentanoate + CO2 <=> (2S)-2-Isopropyl-3-oxosuccinate (R01652). Non-enzymatic.

[Reaction sequence 3 (genes listed for only part of it)]
Step 1: Pyruvate => (R)-2-Methylmalate. Reaction R07399.
Step 2: (R)-2-Methylmalate => 2-Methylmaleate. (R)-2-Methylmalate <=> 2-Methylmaleate + H2O (R03896, EC 4.2.1.35). Catalysed by 3-isopropylmalate/(R)-2-methylmalate dehydratase large subunit: leuC; 3-isopropylmalate/(R)-2-methylmalate dehydratase small subunit: leuD.
Step 3: 2-Methylmaleate => D-erythro-3-Methylmalate. 2-Methylmaleate + H2O <=> D-erythro-3-Methylmalate (R03898, EC 4.2.1.35). Catalysed by 3-isopropylmalate/(R)-2-methylmalate dehydratase large subunit: leuC; 3-isopropylmalate/(R)-2-methylmalate dehydratase small subunit: leuD.
Step 4: D-erythro-3-Methylmalate => 2-Oxobutanoate. 2-Oxobutanoate + CO2 + NADH + H+ <=> D-erythro-3-Methylmalate + NAD+ (R00994, EC 1.1.1.85). Catalysed by 3-isopropylmalate dehydrogenase: leuB.

[Further reactions]
- L-Threonine => 2-Oxobutanoate. L-Threonine <=> 2-Oxobutanoate + Ammonia (R00996, EC 4.3.1.19). Catalysed by threonine dehydratase: ilvA (FPL17_04560); L-serine/L-threonine ammonia-lyase: FPL17_00110.
- 3-Methyl-2-oxobutanoic acid <=> L-Valine. L-Valine + Pyruvate <=> 3-Methyl-2-oxobutanoic acid + L-Alanine (R01215, EC 2.6.1.66). Catalysed by alanine-synthesizing transaminase: FPL17_07145.
- L-Leucine <=> 4-Methyl-2-oxopentanoate. L-Leucine + 2-Oxoglutarate <=> 4-Methyl-2-oxopentanoate + L-Glutamate (R01090, EC 2.6.1.42). Catalysed by branched-chain amino acid aminotransferase: FPL17_17590.

This pathway is Valine, leucine and isoleucine biosynthesis - Acinetobacter dispersus.
KEGG pathway ads00290
Class: Metabolism > Amino acid metabolism

[Modules complete in this genome]
- Valine/isoleucine biosynthesis, pyruvate => valine / 2-oxobutanoate => isoleucine (M00019)
- Isoleucine biosynthesis, threonine => 2-oxobutanoate => isoleucine (M00570)
- Leucine biosynthesis, 2-oxoisovalerate => 2-oxoisocaproate (M00432)
